L-histidine biosynthesis in Novispirillum itersonii

Class: Amino-acid biosynthesis. Proteins placed by automatic annotation (unreviewed entries).

Sub-pathway: L-histidine from 5-phospho-alpha-D-ribose 1-diphosphate
Step 1 of 9: ATP phosphoribosyltransferase (EC 2.4.2.17). Genes: hisG (FHS48_000151, A0A7X0DKB0)
  1-(5-phospho-beta-D-ribosyl)-ATP + diphosphate = 5-phospho-alpha-D-ribose 1-diphosphate + ATP [RHEA:18473]
Step 2 of 9: phosphoribosyl-ATP diphosphatase (EC 3.6.1.31). Genes: hisE (FHS48_001185, A0A7X0DN21)
  1-(5-phospho-beta-D-ribosyl)-ATP + H2O = 1-(5-phospho-beta-D-ribosyl)-5'-AMP + diphosphate + H(+) [RHEA:22828]
Step 3 of 9: phosphoribosyl-AMP cyclohydrolase (EC 3.5.4.19); phosphoribosyl-ATP diphosphatase (EC 3.6.1.31). Genes: hisI (FHS48_002036, A0A7W9ZG69)
  1-(5-phospho-beta-D-ribosyl)-5'-AMP + H2O = 1-(5-phospho-beta-D-ribosyl)-5-[(5-phospho-beta-D-ribosylamino)methylideneamino]imidazole-4-carboxamide [RHEA:20049]
  1-(5-phospho-beta-D-ribosyl)-ATP + H2O = 1-(5-phospho-beta-D-ribosyl)-5'-AMP + diphosphate + H(+) [RHEA:22828]
Step 4 of 9: 1-(5-phosphoribosyl)-5-[(5-phosphoribosylamino)methylideneamino]imidazole-4-carboxamide isomerase (EC 5.3.1.16). Genes: hisA (FHS48_001183, A0A7X0DLA2)
  1-(5-phospho-beta-D-ribosyl)-5-[(5-phospho-beta-D-ribosylamino)methylideneamino]imidazole-4-carboxamide = 5-[(5-phospho-1-deoxy-D-ribulos-1-ylimino)methylamino]-1-(5-phospho-beta-D-ribosyl)imidazole-4-carboxamide [RHEA:15469]
Step 5 of 9: imidazole glycerol-phosphate synthase (EC 4.3.2.10). Genes: hisF (FHS48_001184, A0A7X0DLA0)
  5-[(5-phospho-1-deoxy-D-ribulos-1-ylimino)methylamino]-1-(5-phospho-beta-D-ribosyl)imidazole-4-carboxamide + L-glutamine = D-erythro-1-(imidazol-4-yl)glycerol 3-phosphate + 5-amino-1-(5-phospho-beta-D-ribosyl)imidazole-4-carboxamide + L-glutamate + H(+) [RHEA:24793]
Step 5 of 9: imidazole glycerol-phosphate synthase (EC 4.3.2.10); glutaminase (EC 3.5.1.2). Genes: hisH (FHS48_001182, A0A7W9ZGB7)
  5-[(5-phospho-1-deoxy-D-ribulos-1-ylimino)methylamino]-1-(5-phospho-beta-D-ribosyl)imidazole-4-carboxamide + L-glutamine = D-erythro-1-(imidazol-4-yl)glycerol 3-phosphate + 5-amino-1-(5-phospho-beta-D-ribosyl)imidazole-4-carboxamide + L-glutamate + H(+) [RHEA:24793]
  L-glutamine + H2O = L-glutamate + NH4(+) [RHEA:15889]
Step 6 of 9: imidazoleglycerol-phosphate dehydratase (EC 4.2.1.19). Genes: hisB (FHS48_001181, A0A7W9ZER7)
  D-erythro-1-(imidazol-4-yl)glycerol 3-phosphate = 3-(imidazol-4-yl)-2-oxopropyl phosphate + H2O [RHEA:11040]
Step 7 of 9: histidinol-phosphate transaminase (EC 2.6.1.9). Genes: hisC (FHS48_000412, A0A7W9ZCR9)
  L-histidinol phosphate + 2-oxoglutarate = 3-(imidazol-4-yl)-2-oxopropyl phosphate + L-glutamate [RHEA:23744]
Step 8 of 9: histidinol-phosphatase (EC 3.1.3.15). Genes: FHS48_002969 (A0A7X0DN15)
  L-histidinol phosphate + H2O = L-histidinol + phosphate [RHEA:14465]
Step 9 of 9: histidinol dehydrogenase (EC 1.1.1.23). Genes: hisD (FHS48_000152, A0A7X0DKA7)
  L-histidinol + 2 NAD(+) + H2O = L-histidine + 2 NADH + 3 H(+) [RHEA:20641]

Not placed at a step:
Other members. Genes: hisZ (FHS48_000968, A0A7X0DL32)
